A KEGG organism pathway
Organism: Mycobacterium intracellulare MOTT-02 (Prokaryotes > Bacteria > Actinomycetota > Mycobacterium)
The steps and any description are KEGG's general ones. This genome's genes are matched to them by orthology.

Reaction sequence 1 (genes listed for only part of it)
1. Geranylgeranyl diphosphate => Prephytoene diphosphate. 2 Geranylgeranyl diphosphate <=> Diphosphate + Prephytoene diphosphate (R02065, EC 2.5.1.32). Catalysed by 15-cis-phytoene synthase: OCO_37080.
2. Prephytoene diphosphate => 15-cis-Phytoene. Prephytoene diphosphate <=> Diphosphate + 15-cis-Phytoene (R04218, EC 2.5.1.32). Catalysed by 15-cis-phytoene synthase: OCO_37080.
3. 15-cis-Phytoene => 15,9'-dicis-Phytofluene. Reaction R09653. No gene is listed for this step.
4. 15,9'-dicis-Phytofluene => 9,15,9'-tricis-zeta-Carotene. Reaction R09654. No gene is listed for this step.
5. 9,15,9'-tricis-zeta-Carotene => 9,9'-dicis-zeta-Carotene. Reaction R09655. No gene is listed for this step.
6. 9,9'-dicis-zeta-Carotene => 7,9,9'-tricis-Neurosporene. Reaction R09656. No gene is listed for this step.
7. 7,9,9'-tricis-Neurosporene => 7,9,7',9'-tetracis-Lycopene. Reaction R09658. No gene is listed for this step.
8. 7,9,7',9'-tetracis-Lycopene => Lycopene. Reaction R07512. No gene is listed for this step.
9. From the product of step 2: 15-cis-Phytoene => all-trans-Phytofluene. 15-cis-Phytoene + Acceptor <=> all-trans-Phytofluene + Reduced acceptor (R09692, EC 1.3.99.28, 1.3.99.29, 1.3.99.31). Catalysed by phytoene desaturase: OCO_37070.
10. all-trans-Phytofluene => all-trans-zeta-Carotene. all-trans-Phytofluene + Acceptor <=> all-trans-zeta-Carotene + Reduced acceptor (R04787, EC 1.3.99.28, 1.3.99.29, 1.3.99.31). Catalysed by phytoene desaturase: OCO_37070.
11. all-trans-zeta-Carotene => all-trans-Neurosporene. all-trans-zeta-Carotene + Reduced acceptor + Oxygen <=> all-trans-Neurosporene + 2 H2O + Acceptor (R04798, EC 1.3.99.26, 1.3.99.28, 1.3.99.31). Catalysed by phytoene desaturase: OCO_37070.
12. all-trans-Neurosporene => Lycopene. all-trans-Neurosporene + Reduced acceptor + Oxygen <=> Lycopene + Acceptor + 2 H2O (R04800, EC 1.3.99.26, 1.3.99.31). Catalysed by phytoene desaturase: OCO_37070.

Further reactions
  Prephytoene diphosphate => 15-cis-Phytoene. Prephytoene diphosphate <=> all-trans-Phytoene + Diphosphate (R07270, EC 2.5.1.32). Catalysed by 15-cis-phytoene synthase: OCO_37080.
  gamma-Carotene => Chlorobactene. gamma-Carotene + 2 Acceptor <=> Chlorobactene + 2 Reduced acceptor (R07541, EC 1.3.99.39). Catalysed by carotenoid phi-ring synthase / carotenoid chi-ring synthase: OCO_37120.
  beta-Carotene => beta-Isorenieratene. beta-Carotene + 2 Acceptor <=> beta-Isorenieratene + 2 Reduced acceptor (R07857, EC 1.3.99.39). Catalysed by carotenoid phi-ring synthase / carotenoid chi-ring synthase: OCO_37120.
  beta-Isorenieratene => Isorenieratene. beta-Isorenieratene + 2 Acceptor <=> Isorenieratene + 2 Reduced acceptor (R07858, EC 1.3.99.39). Catalysed by carotenoid phi-ring synthase / carotenoid chi-ring synthase: OCO_37120.

The pathway described above: Carotenoid biosynthesis - Mycobacterium intracellulare MOTT-02
KEGG pathway mit00906
Class: Metabolism > Metabolism of terpenoids and polyketides

Modules complete in this genome
  Lycopene biosynthesis, geranylgeranyl-PP => lycopene (M00097)
